Organism: Daucus carota
Source: MapMan bin assignment (PLAZA 5.0)

Genes assigned to this bin (1):
- DCAR_002226

MapMan bin: Redox homeostasis > ascorbate-based redox regulation > ascorbate metabolism > L-galactose biosynthesis pathway > L-galactose-1-phosphate phosphatase (VTC4)
Identifier: 10.5.6.1.6
Parent bin: Redox homeostasis > ascorbate-based redox regulation > ascorbate metabolism > L-galactose biosynthesis pathway
